Lipopolysaccharide biosynthesis - Pseudodesulfovibrio sediminis
KEGG pathway psef00540
Organism: Pseudodesulfovibrio sediminis (Prokaryotes > Bacteria > Thermodesulfobacteriota > Pseudodesulfovibrio)
Derived from the reference map by orthology, which does not show that the pathway is active here.
Class: Metabolism > Glycan biosynthesis and metabolism

[KDO2-lipid A biosynthesis, Raetz pathway, LpxL-LpxM type (module M00060, partly present)]
1) UDP-N-acetyl-alpha-D-glucosamine => UDP-3-O-(3-hydroxytetradecanoyl)-N-acetylglucosamine. (3R)-3-Hydroxytetradecanoyl-[acyl-carrier protein] + UDP-N-acetyl-alpha-D-glucosamine <=> Acyl-carrier protein + UDP-3-O-(3-hydroxytetradecanoyl)-N-acetylglucosamine (R04567, EC 2.3.1.129). Catalysed by UDP-N-acetylglucosamine acyltransferase: lpxA (PSDVSF_05570).
2) UDP-3-O-(3-hydroxytetradecanoyl)-N-acetylglucosamine => UDP-3-O-(3-hydroxytetradecanoyl)-D-glucosamine. UDP-3-O-(3-hydroxytetradecanoyl)-N-acetylglucosamine + H2O <=> UDP-3-O-(3-hydroxytetradecanoyl)-D-glucosamine + Acetate (R04587, EC 3.5.1.108). Catalysed by UDP-3-O-[3-hydroxymyristoyl] N-acetylglucosamine deacetylase: lpxC (PSDVSF_06520).
3) UDP-3-O-(3-hydroxytetradecanoyl)-D-glucosamine => UDP-2,3-bis(3-hydroxytetradecanoyl)glucosamine. UDP-3-O-(3-hydroxytetradecanoyl)-D-glucosamine + (3R)-3-Hydroxytetradecanoyl-[acyl-carrier protein] <=> UDP-2,3-bis(3-hydroxytetradecanoyl)glucosamine + Acyl-carrier protein (R04550, EC 2.3.1.191). Catalysed by UDP-3-O-[3-hydroxymyristoyl] glucosamine N-acyltransferase: lpxD (PSDVSF_05590).
4) UDP-2,3-bis(3-hydroxytetradecanoyl)glucosamine => Lipid X. UDP-2,3-bis(3-hydroxytetradecanoyl)glucosamine + H2O <=> UMP + Lipid X (R04549, EC 3.6.1.54). Catalysed by UDP-2,3-diacylglucosamine hydrolase: PSDVSF_05560.
5) UDP-2,3-bis(3-hydroxytetradecanoyl)glucosamine + Lipid X => Lipid A disaccharide. UDP-2,3-bis(3-hydroxytetradecanoyl)glucosamine + Lipid X <=> UDP + Lipid A disaccharide (R04606, EC 2.4.1.182). Catalysed by lipid-A-disaccharide synthase: lpxB (PSDVSF_33650).
6) Lipid A disaccharide => 2,3,2'3'-Tetrakis(3-hydroxytetradecanoyl)-D-glucosaminyl-1,6-beta-D-glucosamine 1,4'-bisphosphate. ATP + Lipid A disaccharide <=> ADP + 2,3,2'3'-Tetrakis(3-hydroxytetradecanoyl)-D-glucosaminyl-1,6-beta-D-glucosamine 1,4'-bisphosphate (R04657, EC 2.7.1.130). Catalysed by tetraacyldisaccharide 4'-kinase: lpxK (PSDVSF_15320).
7) 2,3,2'3'-Tetrakis(3-hydroxytetradecanoyl)-D-glucosaminyl-1,6-beta-D-glucosamine 1,4'-bisphosphate => 3-Deoxy-D-manno-octulosonyl-lipid IV(A). Reaction R04658. No gene is listed for this step.
8) 3-Deoxy-D-manno-octulosonyl-lipid IV(A) => KDO2-lipid IVA. Reaction R05074. No gene is listed for this step.
9) KDO2-lipid IVA => Lauroyl-KDO2-lipid IV(A). Reaction R05146. No gene is listed for this step.
10) Lauroyl-KDO2-lipid IV(A) => KDO2-lipid A. Reaction R05075. No gene is listed for this step.

[Further reactions]
D-Arabinose 5-phosphate => 3-Deoxy-D-manno-octulosonate 8-phosphate. 3-Deoxy-D-manno-octulosonate 8-phosphate + Orthophosphate <=> Phosphoenolpyruvate + D-Arabinose 5-phosphate + H2O (R03254, EC 2.5.1.55). Catalysed by 2-dehydro-3-deoxyphosphooctonate aldolase (KDO 8-P synthase): kdsA (PSDVSF_04940).
3-Deoxy-D-manno-octulosonate 8-phosphate => 3-Deoxy-D-manno-octulosonate. 3-Deoxy-D-manno-octulosonate 8-phosphate + H2O <=> 3-Deoxy-D-manno-octulosonate + Orthophosphate (R03350, EC 3.1.3.45). Catalysed by 3-deoxy-D-manno-octulosonate 8-phosphate phosphatase (KDO 8-P phosphatase): PSDVSF_04930.
3-Deoxy-D-manno-octulosonate => CMP-3-deoxy-D-manno-octulosonate. CTP + 3-Deoxy-D-manno-octulosonate <=> Diphosphate + CMP-3-deoxy-D-manno-octulosonate (R03351, EC 2.7.7.38). Catalysed by 3-deoxy-manno-octulosonate cytidylyltransferase (CMP-KDO synthetase): kdsB (PSDVSF_34620).
Sedoheptulose 7-phosphate <=> D-glycero-beta-D-manno-Heptose 7-phosphate (R05645, EC 5.3.1.28). Catalysed by D-sedoheptulose 7-phosphate isomerase: gmhA (PSDVSF_33520).
D-glycero-beta-D-manno-Heptose 7-phosphate => D-glycero-beta-D-manno-Heptose 1,7-bisphosphate. ATP + D-glycero-beta-D-manno-Heptose 7-phosphate <=> ADP + D-glycero-beta-D-manno-Heptose 1,7-bisphosphate (R05646, EC 2.7.1.167). Catalysed by D-glycero-beta-D-manno-heptose-7-phosphate kinase: PSDVSF_22610.
D-glycero-beta-D-manno-Heptose 1,7-bisphosphate => D-glycero-beta-D-manno-Heptose 1-phosphate. D-glycero-beta-D-manno-Heptose 1,7-bisphosphate + H2O <=> D-glycero-beta-D-manno-Heptose 1-phosphate + Orthophosphate (R05647, EC 3.1.3.82). Catalysed by D-glycero-D-manno-heptose 1,7-bisphosphate phosphatase: PSDVSF_34590.
D-glycero-beta-D-manno-Heptose 1-phosphate => ADP-D-glycero-beta-D-manno-heptose. ATP + D-glycero-beta-D-manno-Heptose 1-phosphate <=> Diphosphate + ADP-D-glycero-beta-D-manno-heptose (R05644, EC 2.7.7.70). Catalysed by D-glycero-beta-D-manno-heptose 1-phosphate adenylyltransferase: PSDVSF_20150.
ADP-D-glycero-beta-D-manno-heptose <=> ADP-L-glycero-beta-D-manno-heptose (R05176, EC 5.1.3.20). Catalysed by ADP-L-glycero-D-manno-heptose 6-epimerase: hldD (PSDVSF_17350).
Sedoheptulose 7-phosphate <=> D-glycero-alpha-D-manno-Heptose 7-phosphate (R09769, EC 5.3.1.28). Catalysed by D-sedoheptulose 7-phosphate isomerase: gmhA.
D-glycero-alpha-D-manno-Heptose 1,7-bisphosphate => D-glycero-alpha-D-manno-Heptose 1-phosphate. D-glycero-alpha-D-manno-Heptose 1,7-bisphosphate + H2O <=> D-glycero-alpha-D-manno-Heptose 1-phosphate + Orthophosphate (R09771, EC 3.1.3.83). Catalysed by D-glycero-D-manno-heptose 1,7-bisphosphate phosphatase: PSDVSF_34590.
D-Arabinose 5-phosphate <=> D-Ribulose 5-phosphate (R01530, EC 5.3.1.13). Catalysed by arabinose-5-phosphate isomerase: PSDVSF_09750.

[Other genes on the map]
PSDVSF_07810: heptosyltransferase [K02843; EC 2.4.99.24]
PSDVSF_25240: heptosyltransferase [K02843; EC 2.4.99.24]
PSDVSF_08600: glycosyl transferase [K02844; EC 2.4.1.-]
